# Viral life cycle - HIV-1 - Paraburkholderia bryophila
KEGG pathway pbry03250
Organism: Paraburkholderia bryophila (Prokaryotes > Bacteria > Betaproteobacteria > Paraburkholderia)
The steps and any description are KEGG's general ones. This genome's genes are matched to them by orthology.
Class: Genetic Information Processing > Information processing in viruses

[Genes]
- NDK50_12975: peptidylprolyl isomerase [K03767; EC 5.2.1.8]
